EMBL GEMs Aquabacterium parvum B6: Glycerophospholipid metabolism (part 1 of 2)
Organism: Aquabacterium parvum B6
180 reactions and 22 genes.
The model file names no subsystems; reactions are grouped by the subsystem or pathway that their identifiers have in BiGG, VMH, KEGG or MetaCyc, so a group may be only a fragment of its pathway.

reaction | equation | compartment | EC | gene rule | PMID
Acyl-(acyl carrier protein):phosphate acyltransferase (C12:0) | Dodecanoyl-ACP (n-C12:0ACP) + H+ + Phosphate => Acyl carrier protein + Dodecanoly-phosphate (n-C12:0) | cytosol | - | WP_058086216.1 and WP_058086219.1 | -
Acyl-phosphate:glycerol-3-phosphate acyltransferase (C12:0) | Dodecanoly-phosphate (n-C12:0) + Glycerol 3-phosphate => 1-dodecanoyl-sn-glycerol 3-phosphate + H+ + Phosphate | cytosol | - | WP_058086030.1 | -
1-tetradecanoyl-sn-glycerol 3-phosphate O-acyltransferase (n-C12:0) | 1-dodecanoyl-sn-glycerol 3-phosphate + Dodecanoyl-ACP (n-C12:0ACP) => Acyl carrier protein + 1,2-didodecanoyl-sn-glycerol 3-phosphate | cytosol | 2.3.1.51 | WP_058086035.1 or WP_058087953.1 | -
CDP-diacylglycerol synthetase (n-C12:0) | CTP + H+ + 1,2-didodecanoyl-sn-glycerol 3-phosphate => CDP-1,2-didodecanoylglycerol + Diphosphate | cytosol | 2.7.7.41 | WP_058086172.1 | -
Phosphatidylglycerol synthase (n-C12:0) | CDP-1,2-didodecanoylglycerol + Glycerol 3-phosphate => CMP + H+ + Phosphatidylglycerophosphate (didodecanoyl, n-C12:0) | cytosol | 2.7.8.5 | WP_058087761.1 | -
Phosphatidylglycerol phosphate phosphatase (n-C14:0) | H2O + Phosphatidylglycerophosphate (didodecanoyl, n-C12:0) => Phosphatidylglycerol (didodecanoyl, n-C12:0) + Phosphate | cytosol | 3.1.3.27 | WP_058086796.1 | -
Phosphatidylserine syntase (n-C12:0) | CDP-1,2-didodecanoylglycerol + L-Serine => CMP + H+ + Phosphatidylserine (didodecanoyl, n-C12:0) | cytosol | 2.7.8.8 | WP_058089074.1 | -
Phosphatidylserine decarboxylase (n-C12:0) | H+ + Phosphatidylserine (didodecanoyl, n-C12:0) => CO2 + Phosphatidylethanolamine (didodecanoyl, n-C12:0) | cytosol | 4.1.1.65 | WP_058087787.1 or WP_083506300.1 | -
Phosphatidate phosphatase (n-C12:0) | H2O + 1,2-didodecanoyl-sn-glycerol 3-phosphate => 1,2-Diacyl-sn-glycerol (didodecanoyl, n-C12:0) + Phosphate | cytosol | - | - | -
Diacylglycerol kinase (n-C12:0) | 1,2-Diacyl-sn-glycerol (didodecanoyl, n-C12:0) + ATP => ADP + H+ + 1,2-didodecanoyl-sn-glycerol 3-phosphate | cytosol | - | WP_058086094.1 | -
Acyl-(acyl carrier protein):phosphate acyltransferase (C14:0) | H+ + Myristoyl-ACP (n-C14:0ACP) + Phosphate => Acyl carrier protein + Tetradecanoyl-phosphate (n-C14:0) | cytosol | - | WP_058086216.1 and WP_058086219.1 | -
Acyl-phosphate:glycerol-3-phosphate acyltransferase (C14:0) | Glycerol 3-phosphate + Tetradecanoyl-phosphate (n-C14:0) => 1-tetradecanoyl-sn-glycerol 3-phosphate + H+ + Phosphate | cytosol | - | WP_058086030.1 | -
1-tetradecanoyl-sn-glycerol 3-phosphate O-acyltransferase (n-C14:0) | 1-tetradecanoyl-sn-glycerol 3-phosphate + Myristoyl-ACP (n-C14:0ACP) => Acyl carrier protein + 1,2-ditetradecanoyl-sn-glycerol 3-phosphate | cytosol | 2.3.1.51 | WP_058087953.1 | -
CDP-diacylglycerol synthetase (n-C14:0) | CTP + H+ + 1,2-ditetradecanoyl-sn-glycerol 3-phosphate => CDP-1,2-ditetradecanoylglycerol + Diphosphate | cytosol | 2.7.7.41 | - | -
Phosphatidylglycerol synthase (n-C14:0) | CDP-1,2-ditetradecanoylglycerol + Glycerol 3-phosphate => CMP + H+ + Phosphatidylglycerophosphate (ditetradecanoyl, n-C14:0) | cytosol | - | WP_058087761.1 | -
Phosphatidylglycerol phosphate phosphatase (n-C14:0) | H2O + Phosphatidylglycerophosphate (ditetradecanoyl, n-C14:0) => Phosphatidylglycerol (ditetradecanoyl, n-C14:0) + Phosphate | cytosol | - | WP_058086796.1 | -
Phosphatidylserine syntase (n-C14:0) | CDP-1,2-ditetradecanoylglycerol + L-Serine => CMP + H+ + Phosphatidylserine (ditetradecanoyl, n-C14:0) | cytosol | - | - | -
Phosphatidylserine decarboxylase (n-C14:0) | H+ + Phosphatidylserine (ditetradecanoyl, n-C14:0) => CO2 + Phosphatidylethanolamine (ditetradecanoyl, n-C14:0) | cytosol | - | WP_058087787.1 or WP_083506300.1 | -
Phosphatidate phosphatase (n-C14:0) | H2O + 1,2-ditetradecanoyl-sn-glycerol 3-phosphate => 1,2-Diacyl-sn-glycerol (ditetradecanoyl, n-C14:0) + Phosphate | cytosol | - | - | -
Diacylglycerol kinase (n-C14:0) | 1,2-Diacyl-sn-glycerol (ditetradecanoyl, n-C14:0) + ATP => ADP + H+ + 1,2-ditetradecanoyl-sn-glycerol 3-phosphate | cytosol | - | WP_058086094.1 | -
Acyl-(acyl carrier protein):phosphate acyltransferase (C14:1) | H+ + Phosphate + Cis-tetradec-7-enoyl-[acyl-carrier protein] (n-C14:1) => Acyl carrier protein + Tetradecanoyl-phosphate (n-C14:1) | cytosol | - | WP_058086216.1 and WP_058086219.1 | -
Acyl-phosphate:glycerol-3-phosphate acyltransferase (C14:1) | Glycerol 3-phosphate + Tetradecanoyl-phosphate (n-C14:1) => 1-tetradec-7-enoyl-sn-glycerol 3-phosphate + H+ + Phosphate | cytosol | - | WP_058086030.1 | -
1-tetradec-7-enoyl-sn-glycerol 3-phosphate O-acyltransferase (n-C14:1) | 1-tetradec-7-enoyl-sn-glycerol 3-phosphate + Cis-tetradec-7-enoyl-[acyl-carrier protein] (n-C14:1) => Acyl carrier protein + 1,2-ditetradec-7-enoyl-sn-glycerol 3-phosphate | cytosol | 2.3.1.51 | WP_058087953.1 | -
CDP-diacylglycerol synthetase (n-C14:1) | CTP + H+ + 1,2-ditetradec-7-enoyl-sn-glycerol 3-phosphate => CDP-1,2-ditetradec-7-enoylglycerol + Diphosphate | cytosol | 2.7.7.41 | - | -
Phosphatidylglycerol synthase (n-C14:1) | CDP-1,2-ditetradec-7-enoylglycerol + Glycerol 3-phosphate => CMP + H+ + Phosphatidylglycerophosphate (ditetradec-7-enoyl, n-C14:1) | cytosol | - | WP_058087761.1 | -
Phosphatidylglycerol phosphate phosphatase (n-C14:1) | H2O + Phosphatidylglycerophosphate (ditetradec-7-enoyl, n-C14:1) => Phosphatidylglycerol (ditetradec-7-enoyl, n-C14:1) + Phosphate | cytosol | - | WP_058086796.1 | -
Phosphatidylserine syntase (n-C14:1) | CDP-1,2-ditetradec-7-enoylglycerol + L-Serine => CMP + H+ + Phosphatidylserine (ditetradec-7-enoyl, n-C14:1) | cytosol | - | - | -
Phosphatidylserine decarboxylase (n-C14:1) | H+ + Phosphatidylserine (ditetradec-7-enoyl, n-C14:1) => CO2 + Phosphatidylethanolamine (ditetradec-7-enoyl, n-C14:1) | cytosol | - | WP_058087787.1 or WP_083506300.1 | -
Phosphatidate phosphatase (n-C14:1) | H2O + 1,2-ditetradec-7-enoyl-sn-glycerol 3-phosphate => 1,2-Diacyl-sn-glycerol (ditetradec-7-enoyl, n-C14:1) + Phosphate | cytosol | - | - | -
Diacylglycerol kinase (n-C14:1) | 1,2-Diacyl-sn-glycerol (ditetradec-7-enoyl, n-C14:1) + ATP => ADP + H+ + 1,2-ditetradec-7-enoyl-sn-glycerol 3-phosphate | cytosol | - | WP_058086094.1 | -
Acyl-(acyl carrier protein):phosphate acyltransferase (C16:0) | H+ + Palmitoyl-ACP (n-C16:0ACP) + Phosphate => Acyl carrier protein + Hexadecanoyl-phosphate (n-C16:0) | cytosol | - | WP_058086216.1 and WP_058086219.1 | -
Acyl-phosphate:glycerol-3-phosphate acyltransferase (C16:0) | Glycerol 3-phosphate + Hexadecanoyl-phosphate (n-C16:0) => 1-hexadecanoyl-sn-glycerol 3-phosphate + H+ + Phosphate | cytosol | - | WP_058086030.1 | -
1-hexadecanoyl-sn-glycerol 3-phosphate O-acyltransferase (n-C16:0) | 1-hexadecanoyl-sn-glycerol 3-phosphate + Palmitoyl-ACP (n-C16:0ACP) => Acyl carrier protein + 1,2-dihexadecanoyl-sn-glycerol 3-phosphate | cytosol | 2.3.1.51 | WP_058086035.1 or WP_058087953.1 or WP_058088391.1 | -
CDP-diacylglycerol synthetase (n-C16:0) | CTP + H+ + 1,2-dihexadecanoyl-sn-glycerol 3-phosphate => CDP-1,2-dihexadecanoylglycerol + Diphosphate | cytosol | 2.7.7.41 | WP_058086172.1 | -
CDPPT160 | CDP-1,2-dihexadecanoylglycerol + Myo-Inositol => CMP + H+ + Phosphatidyl 1D myo inositol | cytosol | - | - | -
Phosphatidylglycerol synthase (n-C16:0) | CDP-1,2-dihexadecanoylglycerol + Glycerol 3-phosphate => CMP + H+ + Phosphatidylglycerophosphate (dihexadecanoyl, n-C16:0) | cytosol | 2.7.8.5 | WP_058087761.1 | -
Phosphatidylglycerol phosphate phosphatase (n-C16:0) | H2O + Phosphatidylglycerophosphate (dihexadecanoyl, n-C16:0) => Phosphatidylglycerol (dihexadecanoyl, n-C16:0) + Phosphate | cytosol | 3.1.3.27 | WP_058086796.1 | -
Phosphatidylserine syntase (n-C16:0) | CDP-1,2-dihexadecanoylglycerol + L-Serine => CMP + H+ + Phosphatidylserine (dihexadecanoyl, n-C16:0) | cytosol | 2.7.8.8 | WP_058089074.1 | -
Phosphatidylserine decarboxylase (n-C16:0) | H+ + Phosphatidylserine (dihexadecanoyl, n-C16:0) => CO2 + Phosphatidylethanolamine (dihexadecanoyl, n-C16:0) | cytosol | 4.1.1.65 | WP_058087787.1 or WP_083506300.1 | -
Phosphatidate phosphatase (n-C16:0) | H2O + 1,2-dihexadecanoyl-sn-glycerol 3-phosphate => 1,2-Diacyl-sn-glycerol (dihexadecanoyl, n-C16:0) + Phosphate | cytosol | 3.1.3.4 | WP_058086752.1 | -
Diacylglycerol kinase (n-C16:0) | 1,2-Diacyl-sn-glycerol (dihexadecanoyl, n-C16:0) + ATP => ADP + H+ + 1,2-dihexadecanoyl-sn-glycerol 3-phosphate | cytosol | 2.7.1.107 | WP_058086094.1 | -
Acyl-(acyl carrier protein):phosphate acyltransferase (C16:1) | H+ + Cis-hexadec-9-enoyl-[acyl-carrier protein] (n-C16:1) + Phosphate => Acyl carrier protein + Hexadecanoyl-phosphate (n-C16:1) | cytosol | - | WP_058086216.1 and WP_058086219.1 | -
Acyl-phosphate:glycerol-3-phosphate acyltransferase (C16:1) | Glycerol 3-phosphate + Hexadecanoyl-phosphate (n-C16:1) => 1-hexadec-9-enoyl-sn-glycerol 3-phosphate + H+ + Phosphate | cytosol | - | WP_058086030.1 | -
1-hexadec-7-enoyl-sn-glycerol 3-phosphate O-acyltransferase (n-C16:1) | 1-hexadec-9-enoyl-sn-glycerol 3-phosphate + Cis-hexadec-9-enoyl-[acyl-carrier protein] (n-C16:1) => Acyl carrier protein + 1,2-dihexadec-9-enoyl-sn-glycerol 3-phosphate | cytosol | 2.3.1.51 | WP_058086035.1 or WP_058087953.1 | -
CDP-diacylglycerol synthetase (n-C16:1) | CTP + H+ + 1,2-dihexadec-9-enoyl-sn-glycerol 3-phosphate => CDP-1,2-dihexadec-9-enoylglycerol + Diphosphate | cytosol | 2.7.7.41 | WP_058086172.1 | -
Phosphatidylglycerol synthase (n-C16:1) | CDP-1,2-dihexadec-9-enoylglycerol + Glycerol 3-phosphate => CMP + H+ + Phosphatidylglycerophosphate (dihexadec-9-enoyl, n-C16:1) | cytosol | 2.7.8.5 | WP_058087761.1 | -
Phosphatidylglycerol phosphate phosphatase (n-C16:1) | H2O + Phosphatidylglycerophosphate (dihexadec-9-enoyl, n-C16:1) => Phosphatidylglycerol (dihexadec-9-enoyl, n-C16:1) + Phosphate | cytosol | 3.1.3.27 | WP_058086796.1 | -
Phosphatidylserine syntase (n-C16:1) | CDP-1,2-dihexadec-9-enoylglycerol + L-Serine => CMP + H+ + Phosphatidylserine (dihexadec-9-enoyl, n-C16:1) | cytosol | 2.7.8.8 | WP_058089074.1 | -
Phosphatidylserine decarboxylase (n-C16:1) | H+ + Phosphatidylserine (dihexadec-9-enoyl, n-C16:1) => CO2 + Phosphatidylethanolamine (dihexadec-9enoyl, n-C16:1) | cytosol | 4.1.1.65 | WP_058087787.1 or WP_083506300.1 | -
Phosphatidate phosphatase (n-C16:1) | H2O + 1,2-dihexadec-9-enoyl-sn-glycerol 3-phosphate => 1,2-Diacyl-sn-glycerol (dihexadec-9-enoyl, n-C16:1) + Phosphate | cytosol | - | - | -
Diacylglycerol kinase (n-C16:1) | 1,2-Diacyl-sn-glycerol (dihexadec-9-enoyl, n-C16:1) + ATP => ADP + H+ + 1,2-dihexadec-9-enoyl-sn-glycerol 3-phosphate | cytosol | - | WP_058086094.1 | -
Acyl-(acyl carrier protein):phosphate acyltransferase (C18:0) | H+ + Octadecanoyl-ACP (n-C18:0ACP) + Phosphate => Acyl carrier protein + Octadecanoyl-phosphate (n-C18:0) | cytosol | - | WP_058086216.1 and WP_058086219.1 | -
Acyl-phosphate:glycerol-3-phosphate acyltransferase (C18:0) | Glycerol 3-phosphate + Octadecanoyl-phosphate (n-C18:0) => 1-octadecanoyl-sn-glycerol 3-phosphate + H+ + Phosphate | cytosol | - | WP_058086030.1 | -
1-octadecanoyl-sn-glycerol 3-phosphate O-acyltransferase (n-C18:0) | 1-octadecanoyl-sn-glycerol 3-phosphate + Octadecanoyl-ACP (n-C18:0ACP) => Acyl carrier protein + 1,2-dioctadecanoyl-sn-glycerol 3-phosphate | cytosol | 2.3.1.51 | WP_058086035.1 or WP_058087953.1 | -
CDP-diacylglycerol synthetase (n-C18:0) | CTP + H+ + 1,2-dioctadecanoyl-sn-glycerol 3-phosphate => CDP-1,2-dioctadecanoylglycerol + Diphosphate | cytosol | 2.7.7.41 | WP_058086172.1 | -
Phosphatidylglycerol synthase (n-C18:0) | CDP-1,2-dioctadecanoylglycerol + Glycerol 3-phosphate => CMP + H+ + Phosphatidylglycerophosphate (dioctadecanoyl, n-C18:0) | cytosol | 2.7.8.5 | WP_058087761.1 | -
Phosphatidylglycerol phosphate phosphatase (n-C18:0) | H2O + Phosphatidylglycerophosphate (dioctadecanoyl, n-C18:0) => Phosphatidylglycerol (dioctadecanoyl, n-C18:0) + Phosphate | cytosol | 3.1.3.27 | WP_058086796.1 | -
Phosphatidylserine syntase (n-C18:0) | CDP-1,2-dioctadecanoylglycerol + L-Serine => CMP + H+ + Phosphatidylserine (dioctadecanoyl, n-C18:0) | cytosol | 2.7.8.8 | WP_058089074.1 | -
Phosphatidylserine decarboxylase (n-C18:0) | H+ + Phosphatidylserine (dioctadecanoyl, n-C18:0) => CO2 + Phosphatidylethanolamine (dioctadecanoyl, n-C18:0) | cytosol | 4.1.1.65 | WP_058087787.1 or WP_083506300.1 | -
Phosphatidate phosphatase (n-C18:0) | H2O + 1,2-dioctadecanoyl-sn-glycerol 3-phosphate => 1,2-Diacyl-sn-glycerol (dioctadecanoyl, n-C18:0) + Phosphate | cytosol | - | - | -
Diacylglycerol kinase (n-C18:0) | 1,2-Diacyl-sn-glycerol (dioctadecanoyl, n-C18:0) + ATP => ADP + H+ + 1,2-dioctadecanoyl-sn-glycerol 3-phosphate | cytosol | - | WP_058086094.1 | -
Acyl-(acyl carrier protein):phosphate acyltransferase (C18:1) | H+ + Cis-octadec-11-enoyl-[acyl-carrier protein] (n-C18:1) + Phosphate => Acyl carrier protein + Octadecanoyl-phosphate (n-C18:1) | cytosol | - | WP_058086216.1 and WP_058086219.1 | -
Acyl-phosphate:glycerol-3-phosphate acyltransferase (C18:1) | Glycerol 3-phosphate + Octadecanoyl-phosphate (n-C18:1) => 1-octadec-11-enoyl-sn-glycerol 3-phosphate + H+ + Phosphate | cytosol | - | WP_058086030.1 | -
1-octadec-7-enoyl-sn-glycerol 3-phosphate O-acyltransferase (n-C18:1) | 1-octadec-11-enoyl-sn-glycerol 3-phosphate + Cis-octadec-11-enoyl-[acyl-carrier protein] (n-C18:1) => Acyl carrier protein + 1,2-dioctadec-11-enoyl-sn-glycerol 3-phosphate | cytosol | 2.3.1.51 | WP_058086035.1 or WP_058087953.1 | -
CDP-diacylglycerol synthetase (n-C18:1) | CTP + H+ + 1,2-dioctadec-11-enoyl-sn-glycerol 3-phosphate => CDP-1,2-dioctadec-11-enoylglycerol + Diphosphate | cytosol | 2.7.7.41 | WP_058086172.1 | -
Phosphatidylglycerol synthase (n-C18:1) | CDP-1,2-dioctadec-11-enoylglycerol + Glycerol 3-phosphate => CMP + H+ + Phosphatidylglycerophosphate (dioctadec-11-enoyl, n-C18:1) | cytosol | 2.7.8.5 | WP_058087761.1 | -
Phosphatidylglycerol phosphate phosphatase (n-C18:1) | H2O + Phosphatidylglycerophosphate (dioctadec-11-enoyl, n-C18:1) => Phosphatidylglycerol (dioctadec-11-enoyl, n-C18:1) + Phosphate | cytosol | 3.1.3.27 | WP_058086796.1 | -
Phosphatidylserine syntase (n-C18:1) | CDP-1,2-dioctadec-11-enoylglycerol + L-Serine => CMP + H+ + Phosphatidylserine (dioctadec-11-enoyl, n-C18:1) | cytosol | 2.7.8.8 | WP_058089074.1 | -
Phosphatidylserine decarboxylase (n-C18:1) | H+ + Phosphatidylserine (dioctadec-11-enoyl, n-C18:1) => CO2 + Phosphatidylethanolamine (dioctadec-11-enoyl, n-C18:1) | cytosol | 4.1.1.65 | WP_058087787.1 or WP_083506300.1 | -
Phosphatidate phosphatase (n-C18:1) | H2O + 1,2-dioctadec-11-enoyl-sn-glycerol 3-phosphate => 1,2-Diacyl-sn-glycerol (dioctadec-11-enoyl, n-C18:1) + Phosphate | cytosol | - | - | -
Diacylglycerol kinase (n-C18:1) | 1,2-Diacyl-sn-glycerol (dioctadec-11-enoyl, n-C18:1) + ATP => ADP + H+ + 1,2-dioctadec-11-enoyl-sn-glycerol 3-phosphate | cytosol | - | WP_058086094.1 | -
Lysophospholipase L2 (2-acylglycerophosphotidate, n-C12:0) | 2-dodecanoyl-sn-glycerol 3-phosphate + H2O => Dodecanoate (n-C12:0) + Glycerol 3-phosphate + 2 H+ | cytosol | 3.1.1.5 | WP_083505836.1 | -
2-acyl-glycerophospho-ethanolamine acyltransferase (n-C12:0) | 2-Acyl-sn-glycero-3-phosphoethanolamine (n-C12:0) + ATP + Dodecanoate (n-C12:0) => AMP + Phosphatidylethanolamine (didodecanoyl, n-C12:0) + Diphosphate | cytosol | - | WP_083506222.1 | -
2-acyl-glycerophospho-glycerol acyltransferase (n-C12:0) | 2-Acyl-sn-glycero-3-phosphoglycerol (n-C12:0) + ATP + Dodecanoate (n-C12:0) => AMP + Phosphatidylglycerol (didodecanoyl, n-C12:0) + Diphosphate | cytosol | - | WP_083506222.1 | -
Glycerol-3-phosphate dehydrogenase (NAD) | Glycerol 3-phosphate + NAD+ <=> Dihydroxyacetone phosphate + H+ + NADH | cytosol | 1.1.1.94 | WP_058086660.1 | -
Glycerol-3-phosphate dehydrogenase (NADP) | Dihydroxyacetone phosphate + H+ + NADPH => Glycerol 3-phosphate + NADP+ | cytosol | 1.1.1.94 | WP_058086660.1 | -
Lysophospholipase L2 (2-acylglycerophosphotidate, n-C14:0) | 2-tetradecanoyl-sn-glycerol 3-phosphate + H2O => Glycerol 3-phosphate + 2 H+ + Tetradecanoate (n-C14:0) | cytosol | 3.1.1.5 | WP_083505836.1 | -
2-acyl-glycerophospho-ethanolamine acyltransferase (n-C14:0) | 2-Acyl-sn-glycero-3-phosphoethanolamine (n-C14:0) + ATP + Tetradecanoate (n-C14:0) => AMP + Phosphatidylethanolamine (ditetradecanoyl, n-C14:0) + Diphosphate | cytosol | - | WP_083506222.1 | -
2-acyl-glycerophospho-glycerol acyltransferase (n-C14:0) | 2-Acyl-sn-glycero-3-phosphoglycerol (n-C14:0) + ATP + Tetradecanoate (n-C14:0) => AMP + Phosphatidylglycerol (ditetradecanoyl, n-C14:0) + Diphosphate | cytosol | - | WP_083506222.1 | -
Lysophospholipase L2 (2-acylglycerophosphotidate, n-C14:1) | 2-tetradec-7-enoyl-sn-glycerol 3-phosphate + H2O => Glycerol 3-phosphate + 2 H+ + Tetradecenoate (n-C14:1) | cytosol | 3.1.1.5 | WP_083505836.1 | -
2-acyl-glycerophospho-ethanolamine acyltransferase (n-C14:1) | 2-Acyl-sn-glycero-3-phosphoethanolamine (n-C14:1) + ATP + Tetradecenoate (n-C14:1) => AMP + Phosphatidylethanolamine (ditetradec-7-enoyl, n-C14:1) + Diphosphate | cytosol | - | WP_083506222.1 | -
2-acyl-glycerophospho-glycerol acyltransferase (n-C14:1) | 2-Acyl-sn-glycero-3-phosphoglycerol (n-C14:1) + ATP + Tetradecenoate (n-C14:1) => AMP + Phosphatidylglycerol (ditetradec-7-enoyl, n-C14:1) + Diphosphate | cytosol | - | WP_083506222.1 | -
Lysophospholipase L2 (2-acylglycerophosphotidate, n-C16:0) | 2-hexadecanoyl-sn-glycerol 3-phosphate + H2O => Glycerol 3-phosphate + 2 H+ + Hexadecanoate (n-C16:0) | cytosol | 3.1.1.5 | WP_083505836.1 | -
2-acyl-glycerophospho-ethanolamine acyltransferase (n-C16:0) | 2-Acyl-sn-glycero-3-phosphoethanolamine (n-C16:0) + ATP + Hexadecanoate (n-C16:0) => AMP + Phosphatidylethanolamine (dihexadecanoyl, n-C16:0) + Diphosphate | cytosol | 2.3.1.40 | WP_083506222.1 | -
2-acyl-glycerophospho-glycerol acyltransferase (n-C16:0) | 2-Acyl-sn-glycero-3-phosphoglycerol (n-C16:0) + ATP + Hexadecanoate (n-C16:0) => AMP + Phosphatidylglycerol (dihexadecanoyl, n-C16:0) + Diphosphate | cytosol | - | WP_083506222.1 | -
Lysophospholipase L2 (2-acylglycerophosphotidate, n-C16:1) | 2-hexadec-9-enoyl-sn-glycerol 3-phosphate + H2O => Glycerol 3-phosphate + 2 H+ + Hexadecenoate (n-C16:1) | cytosol | - | WP_083505836.1 | -
2-acyl-glycerophospho-ethanolamine acyltransferase (n-C16:1) | 2-Acyl-sn-glycero-3-phosphoethanolamine (n-C16:1) + ATP + Hexadecenoate (n-C16:1) => AMP + Phosphatidylethanolamine (dihexadec-9enoyl, n-C16:1) + Diphosphate | cytosol | - | WP_083506222.1 | -
2-acyl-glycerophospho-glycerol acyltransferase (n-C16:1) | 2-Acyl-sn-glycero-3-phosphoglycerol (n-C16:1) + ATP + Hexadecenoate (n-C16:1) => AMP + Phosphatidylglycerol (dihexadec-9-enoyl, n-C16:1) + Diphosphate | cytosol | - | WP_083506222.1 | -
Lysophospholipase L2 (2-acylglycerophosphotidate, n-C18:0) | 2-octadecanoyl-sn-glycerol 3-phosphate + H2O => Glycerol 3-phosphate + 2 H+ + Octadecanoate (n-C18:0) | cytosol | 3.1.1.5 | WP_083505836.1 | -
2-acyl-glycerophospho-ethanolamine acyltransferase (n-C18:0) | 2-Acyl-sn-glycero-3-phosphoethanolamine (n-C18:0) + ATP + Octadecanoate (n-C18:0) => AMP + Phosphatidylethanolamine (dioctadecanoyl, n-C18:0) + Diphosphate | cytosol | 2.3.1.40 | WP_083506222.1 | -
2-acyl-glycerophospho-glycerol acyltransferase (n-C18:0) | 2-Acyl-sn-glycero-3-phosphoglycerol (n-C18:0) + ATP + Octadecanoate (n-C18:0) => AMP + Phosphatidylglycerol (dioctadecanoyl, n-C18:0) + Diphosphate | cytosol | - | WP_083506222.1 | -
Lysophospholipase L2 (2-acylglycerophosphotidate, n-C18:1) | 2-octadec-11-enoyl-sn-glycerol 3-phosphate + H2O => Glycerol 3-phosphate + 2 H+ + Octadecenoate (n-C18:1) | cytosol | - | WP_083505836.1 | -
2-acyl-glycerophospho-ethanolamine acyltransferase (n-C18:1) | 2-Acyl-sn-glycero-3-phosphoethanolamine (n-C18:1) + ATP + Octadecenoate (n-C18:1) => AMP + Phosphatidylethanolamine (dioctadec-11-enoyl, n-C18:1) + Diphosphate | cytosol | - | WP_083506222.1 | -
2-acyl-glycerophospho-glycerol acyltransferase (n-C18:1) | 2-Acyl-sn-glycero-3-phosphoglycerol (n-C18:1) + ATP + Octadecenoate (n-C18:1) => AMP + Phosphatidylglycerol (dioctadec-11-enoyl, n-C18:1) + Diphosphate | cytosol | - | WP_083506222.1 | -